RNA processing > mRNA silencing > miRNA pathway > AGO1-regulatory protein (SQN)
Selaginella moellendorffii, MapMan bin assignment (PLAZA 5.0)

Identifier: 16.9.2.8
Parent bin: RNA processing > mRNA silencing > miRNA pathway

Genes assigned to this bin (1):
- SMO116G0346
